Glutathione biosynthesis in Kribbella antibiotica

Class: Sulfur metabolism. Proteins placed by automatic annotation (unreviewed entries).

Sub-pathway: glutathione from L-cysteine and L-glutamate
Step 2 of 2: glutathione synthase (EC 6.3.2.3). Genes: gshB (E1263_41610, A0A4R4YH36)
  gamma-L-glutamyl-L-cysteine + glycine + ATP = glutathione + ADP + phosphate + H(+) [RHEA:13557]
